MapMan bin: Lipid metabolism > lipid degradation > fatty acid degradation > core beta-oxidation > 3-ketoacyl-CoA thiolase (KAT)
Species: Salvia bowleyana
Database: MapMan bin assignment (PLAZA 5.0)
Identifier: 5.7.3.2.3
Parent bin: Lipid metabolism > lipid degradation > fatty acid degradation > core beta-oxidation

Genes assigned to this bin (3):
- SalBow2G0943
- SalBow2G3530
- SalBow3G1502
